Thhalv10024866m.g targets
Eutrema salsugineum, PlantRegMap

Method: promoter motif matches that lie in conserved elements or pass the FunTFBS conservation filter

Targets with a functional binding site (FunTFBS) (9):
Thhalv10012933m.g, Thhalv10016311m.g, Thhalv10012541m.g, Thhalv10013011m.g, Thhalv10028968m.g, Thhalv10009991m.g, Thhalv10018919m.g, Thhalv10014540m.g, Thhalv10003870m.g

Targets with a motif in a conserved element (76):
Thhalv10011856m.g Thhalv10005618m.g Thhalv10012414m.g Thhalv10024490m.g Thhalv10011909m.g Thhalv10015650m.g Thhalv10010984m.g Thhalv10001516m.g Thhalv10026632m.g Thhalv10013140m.g Thhalv10024323m.g Thhalv10008118m.g Thhalv10017450m.g Thhalv10005871m.g Thhalv10016950m.g Thhalv10000816m.g Thhalv10026472m.g Thhalv10007721m.g Thhalv10019901m.g Thhalv10020939m.g Thhalv10023479m.g Thhalv10005359m.g Thhalv10021931m.g Thhalv10020682m.g Thhalv10018742m.g
Thhalv10003706m.g Thhalv10012565m.g Thhalv10009868m.g Thhalv10022926m.g Thhalv10010280m.g Thhalv10008438m.g Thhalv10011970m.g Thhalv10010064m.g Thhalv10025304m.g Thhalv10004555m.g Thhalv10016225m.g Thhalv10016596m.g Thhalv10008349m.g Thhalv10004830m.g Thhalv10012586m.g Thhalv10008464m.g Thhalv10022414m.g Thhalv10028536m.g Thhalv10019274m.g Thhalv10019903m.g Thhalv10012865m.g Thhalv10015492m.g Thhalv10006850m.g Thhalv10008114m.g Thhalv10021197m.g
Thhalv10020932m.g Thhalv10004519m.g Thhalv10024783m.g Thhalv10020955m.g Thhalv10014300m.g Thhalv10007122m.g Thhalv10005732m.g Thhalv10025508m.g Thhalv10020042m.g Thhalv10022443m.g Thhalv10021619m.g Thhalv10012518m.g Thhalv10016966m.g Thhalv10016607m.g Thhalv10019975m.g Thhalv10013399m.g Thhalv10019775m.g Thhalv10006825m.g Thhalv10016516m.g Thhalv10005478m.g Thhalv10025064m.g Thhalv10016540m.g Thhalv10020802m.g Thhalv10016569m.g Thhalv10010752m.g
Thhalv10007716m.g
